Organism: Microbacterium azadirachtae. Proteins placed by automatic annotation (unreviewed entries).

Sub-pathway: heme O from protoheme
Step 1 of 1: heme o synthase (EC 2.5.1.141). Genes: ctaB (RL72_03479, A0A0F0KIC1), ctaB (RS86_03138, A0A0F0LFF1)
  heme b + (2E,6E)-farnesyl diphosphate + H2O = Fe(II)-heme o + diphosphate [RHEA:28070]

Pathway: heme O biosynthesis (porphyrin-containing compound metabolism) in Microbacterium azadirachtae.
